One subsystem of EMBL GEMs Ectothiorhodospira magna B7 7, a genome-scale metabolic model of Ectothiorhodospira magna B7 7: 13 reactions and 17 genes.
The model file names no subsystems; reactions are grouped by the subsystem or pathway that their identifiers have in BiGG, VMH, KEGG or MetaCyc, so a group may be only a fragment of its pathway.

- Cys-Gly + H2O => L-Cysteine + Glycine in the cytosol. Alanyl aminopeptidase (cys-gly) (EC 3.4.13.18), encoded by WP_090202243.1 or WP_090203153.1 or WP_090203727.1 or WP_090208514.1.
- L-Cysteine + H2O => Hydrogen sulfide + Ammonium + Pyruvate in the cytosol. Cysteine Desulfhydrase (EC 4.4.1.8), encoded by WP_090208556.1.
- O-Acetyl-L-serine + Hydrogen sulfide => Acetate + L-Cysteine + H+ in the cytosol. Cysteine synthase (EC 2.5.1.65), encoded by WP_090206322.1.
- L-Cysteine => L-Alanine + Sulfur in the cytosol. Cysteine desulfurase, encoded by WP_090203153.1.
- ATP + GTP + H2O + Sulfate => Adenosine 5'-phosphosulfate + GDP + Phosphate + Diphosphate in the cytosol. Sulfate adenyltransferase (EC 2.7.7.4), encoded by WP_090202987.1 or (WP_090206527.1 and WP_090206530.1).
- Adenosine 5'-phosphosulfate + ATP => ADP + H+ + 3'-Phosphoadenylyl sulfate in the cytosol. Adenylyl-sulfate kinase (EC 2.7.1.25), encoded by WP_090205589.1.
- 3'-Phosphoadenylyl sulfate + Reduced thioredoxin => 2 H+ + Adenosine 3',5'-bisphosphate + Sulfite + Oxidized thioredoxin in the cytosol. Phosphoadenylyl-sulfate reductase (thioredoxin) (EC 1.8.4.8), encoded by WP_090202795.1 or WP_090207319.1.
- H2O + Adenosine 3',5'-bisphosphate => AMP + Phosphate in the cytosol. 3',5'-bisphosphate nucleotidase (EC 3.1.3.7), encoded by WP_090205092.1.
- 5 H+ + 3 NADPH + Sulfite => 3 H2O + Hydrogen sulfide + 3 NADP+ in the cytosol. Sulfite reductase  NADPH2 (EC 1.8.1.2), encoded by WP_090206213.1.
- Glutaredoxin (reduced) + 3'-Phosphoadenylyl sulfate => Glutaredoxin (oxidized) + 2 H+ + Adenosine 3',5'-bisphosphate + Sulfite in the cytosol. Phosphoadenylyl-sulfate reductase (glutaredoxin) (EC 1.8.4.8), encoded by WP_090207693.1.
- Acetyl-CoA + L-Serine <=> O-Acetyl-L-serine + CoA in the cytosol. Serine O-acetyltransferase (EC 2.3.1.30), encoded by WP_090203147.1.
- O-Acetyl-L-serine + Thiosulfate => Acetate + S-Sulfo-L-cysteine in the cytosol. O-acetyl-L-serine sulfhydrylase (EC 2.5.1.47), encoded by WP_090207590.1.
- 2 Reduced glutathione + S-Sulfo-L-cysteine => L-Cysteine + Oxidized glutathione + H+ + Sulfite in the cytosol. S-sulfo-L-cysteine sulfite lyase, no gene assigned.

Genes: WP_090205589.1, WP_090202243.1, WP_090203153.1, WP_090203727.1, WP_090208514.1, WP_090205092.1, WP_090208556.1, WP_090206322.1, WP_090202795.1, WP_090207319.1, WP_090207693.1, WP_090202987.1, WP_090206527.1, WP_090206530.1, WP_090203147.1, WP_090207590.1, WP_090206213.1

Subsystem: Cysteine Metabolism